# Bacterial secretion system - Nitrosomonas communis
KEGG pathway nco03070
Organism: Nitrosomonas communis (Prokaryotes > Bacteria > Betaproteobacteria > Nitrosomonas)
Genes are placed on KEGG's reference pathway by orthology. The organism may not use every step.
Class: Environmental Information Processing > Membrane transport

[Genes]
* AAW31_08545: channel protein TolC [K12340]
* AAW31_09575: general secretion pathway protein GspD [K02453]
* AAW31_09545: type II secretion system protein [K02455]
* AAW31_09540: general secretion pathway protein GspG [K02456]
* AAW31_09580: general secretion pathway protein GspG [K02456]
* AAW31_09585: type II secretion system protein G [K02456]
* AAW31_09550: general secretion pathway protein GspE [K02454; EC 7.4.2.8]
* AAW31_05355: preprotein translocase subunit SecD [K03072]
* AAW31_05360: preprotein translocase subunit SecF [K03074]
* AAW31_01325: preprotein translocase subunit SecE [K03073]
* AAW31_03895: preprotein translocase subunit SecG [K03075]
* secY (AAW31_16600): preprotein translocase subunit SecY [K03076]
* AAW31_05350: preprotein translocase subunit YajC [K03210]
* AAW31_01725: insertase [K03217]
* secA (AAW31_05475): preprotein translocase subunit SecA [K03070; EC 7.4.2.8]
* AAW31_11770: cell division protein FtsY [K03110]
* AAW31_07505: preprotein translocase subunit SecB [K03071]
* AAW31_16015: signal recognition particle [K03106; EC 3.6.5.4]
* AAW31_17390: preprotein translocase subunit TatA [K03116]
* AAW31_17385: hypothetical protein [K03117]
